MapMan bin: Amino acid metabolism > degradation > aromatic amino acid > tyrosine > tyrosine aminotransferase (TAT)
Species: Oryza sativa Kitaake
Database: MapMan bin assignment (PLAZA 5.0)
Identifier: 4.2.8.4.1
Parent bin: Amino acid metabolism > degradation > aromatic amino acid > tyrosine

Genes assigned to this bin (6):
OsKitaake02g135000 OsKitaake02g135100 OsKitaake02g137800 OsKitaake06g146500 OsKitaake11g214100 OsKitaake11g164400
